Pathway: Riboflavin metabolism - Methanocaldococcus vulcanius
KEGG pathway mvu00740
Organism: Methanocaldococcus vulcanius (Prokaryotes > Archaea > Methanobacteriota > Methanocaldococcus)
Derived from the reference map by orthology, which does not show that the pathway is active here.
Class: Metabolism > Metabolism of cofactors and vitamins

Riboflavin biosynthesis, fungi, GTP => riboflavin/FMN/FAD (module M00911, partly present)
1) GTP => 2,5-Diamino-6-(5-phospho-D-ribosylamino)pyrimidin-4(3H)-one. Reaction R00425. No gene is listed for this step.
2) 2,5-Diamino-6-(5-phospho-D-ribosylamino)pyrimidin-4(3H)-one => 2,5-Diamino-6-(5-phospho-D-ribitylamino)pyrimidin-4(3H)-one. 2,5-Diamino-6-(5-phospho-D-ribosylamino)pyrimidin-4(3H)-one + NADH + H+ <=> 2,5-Diamino-6-(5-phospho-D-ribitylamino)pyrimidin-4(3H)-one + NAD+ (R09375, EC 1.1.1.302). Catalysed by 2,5-diamino-6-(ribosylamino)-4(3H)-pyrimidinone 5'-phosphate reductase: Metvu_1215. Alternatively: 2,5-Diamino-6-(5-phospho-D-ribosylamino)pyrimidin-4(3H)-one + NADPH + H+ <=> 2,5-Diamino-6-(5-phospho-D-ribitylamino)pyrimidin-4(3H)-one + NADP+ (R09376, EC 1.1.1.302). Catalysed by 2,5-diamino-6-(ribosylamino)-4(3H)-pyrimidinone 5'-phosphate reductase: Metvu_1215.
3) 2,5-Diamino-6-(5-phospho-D-ribitylamino)pyrimidin-4(3H)-one => 5-Amino-6-(5'-phospho-D-ribitylamino)uracil. Reaction R09377. No gene is listed for this step.
4) 5-Amino-6-(5'-phospho-D-ribitylamino)uracil => 5-Amino-6-(1-D-ribitylamino)uracil. Reaction R07280. No gene is listed for this step.
5) New starting compound: D-Ribulose 5-phosphate => L-3,4-Dihydroxybutan-2-one 4-phosphate. D-Ribulose 5-phosphate <=> L-3,4-Dihydroxybutan-2-one 4-phosphate + Formate (R07281, EC 4.1.99.12). Catalysed by 3,4-dihydroxy 2-butanone 4-phosphate synthase: Metvu_0493.
6) 5-Amino-6-(1-D-ribitylamino)uracil + L-3,4-Dihydroxybutan-2-one 4-phosphate => 6,7-Dimethyl-8-(D-ribityl)lumazine. 5-Amino-6-(1-D-ribitylamino)uracil + L-3,4-Dihydroxybutan-2-one 4-phosphate <=> 6,7-Dimethyl-8-(D-ribityl)lumazine + 2 H2O + Orthophosphate (R04457, EC 2.5.1.78). Catalysed by 6,7-dimethyl-8-ribityllumazine synthase: Metvu_1230.
7) 6,7-Dimethyl-8-(D-ribityl)lumazine => Riboflavin. 2 6,7-Dimethyl-8-(D-ribityl)lumazine <=> Riboflavin + 5-Amino-6-(1-D-ribitylamino)uracil (R00066, EC 2.5.1.9). Catalysed by riboflavin synthase: Metvu_1516.
8) Riboflavin => FMN. Reaction R00549. No gene is listed for this step.
9) FMN => FAD. ATP + FMN <=> Diphosphate + FAD (R00161, EC 2.7.7.2). Catalysed by FAD synthetase: Metvu_0383.

Further reactions
* GTP => 2-Amino-5-formylamino-6-(5-phospho-D-ribosylamino)pyrimidin-4(3H)-one. GTP + 3 H2O <=> 2-Amino-5-formylamino-6-(5-phospho-D-ribosylamino)pyrimidin-4(3H)-one + 2 Orthophosphate (R07306, EC 3.5.4.29). Catalysed by GTP cyclohydrolase IIa: Metvu_1460.
* 2-Amino-5-formylamino-6-(5-phospho-D-ribosylamino)pyrimidin-4(3H)-one => 2,5-Diamino-6-(5-phospho-D-ribosylamino)pyrimidin-4(3H)-one. 2-Amino-5-formylamino-6-(5-phospho-D-ribosylamino)pyrimidin-4(3H)-one + H2O <=> 2,5-Diamino-6-(5-phospho-D-ribosylamino)pyrimidin-4(3H)-one + Formate (R09374, EC 3.5.1.102). Catalysed by 2-amino-5-formylamino-6-ribosylaminopyrimidin-4(3H)-one 5'-monophosphate deformylase: Metvu_0787.
* Riboflavin => FMN. CTP + Riboflavin <=> CDP + FMN (R08574, EC 2.7.1.161). Catalysed by riboflavin kinase, archaea type: Metvu_0494.
* Dimethylallyl phosphate + Reduced FMN => Prenylated FMNH2. Dimethylallyl phosphate + Reduced FMN <=> Prenylated FMNH2 + Orthophosphate (R11225, EC 2.5.1.129). Catalysed by flavin prenyltransferase: Metvu_0521.
